Purine metabolism in Plasmodium falciparum (isolate 3D7)
Subsystem of Path2Models BMID000000140319, a genome-scale metabolic model of Plasmodium falciparum (isolate 3D7). It holds 76 reactions and 127 genes.
The model assigns no subsystems; reactions are grouped by the KEGG pathway of their KEGG reaction, so a group may be only a fragment of its pathway. Arrows are two-way because the pipeline did not curate directions.

reaction | equation | compartment | EC | gene rule | PMID
ATP:pyruvate 2-O-phosphotransferase | pyruvate + ATP <=> H(+) + ADP + phosphoenolpyruvate | intracellular | 2.7.1.40 | PF10_0363 or PFF1300w or PF13_0349 or PFF0275c or MetaCyc_PF10_0363_MONOMER or MetaCyc_PFF1300W_MONOMER | -
GTP:pyruvate 2-O-phosphotransferase | H(+) + pyruvate + GTP <=> H(+) + GDP(2-) + phosphoenolpyruvate | intracellular | 2.7.1.40 | PF10_0363 or PFF1300w or PF13_0349 or PFF0275c | -
2'-Deoxyguanosine 5'-diphosphate:oxidized-thioredoxin 2'-oxidoreductase | thioredoxin + GDP(2-) <=> thioredoxin disulfide + H2O + dGDP | intracellular | 1.17.4.1 | PF10_0154 or PF14_0053 or PF14_0352 or MetaCyc_PF14_0352_MONOMER or MetaCyc_PF14_0053_MONOMER or MetaCyc_PF10_0154_MONOMER | -
ATP:dGMP phosphotransferase | dGDP + ADP <=> ATP + dGMP(2-) | intracellular | 2.7.4.12, 2.7.4.8 | PFI1420w | -
ATP:dGDP phosphotransferase | H(+) + ATP + dGDP <=> dGTP(3-) + ADP | intracellular | 2.7.4.6 | PF13_0349 or PFF0275c or PF10_0363 or PFF1300w or MetaCyc_PF13_0349_MONOMER or MetaCyc_PFF0275C_MONOMER | -
Deoxyguanosine 5'-triphosphate:DNA deoxynucleotidyltransferase (DNA-directed) | diphosphate(3-) + DNA <=> dGTP(3-) + DNA | intracellular | 2.7.7.7 | PF10_0165 or PF14_0112 or PF14_0366 or PF14_0602 or PFC0340w or PFD0590c or PFF1225c or PFF1470c or PFI0530c or PFL1655c or PF10_0362 | -
dGTP:pyruvate 2-O-phosphotransferase | pyruvate + dGTP(3-) <=> H(+) + dGDP + phosphoenolpyruvate | intracellular | 2.7.1.40 | PF10_0363 or PFF1300w or PF13_0349 or PFF0275c | -
dATP:pyruvate 2-O-phosphotransferase | pyruvate + dATP <=> H(+) + dADP + phosphoenolpyruvate | intracellular | 2.7.1.40 | PF10_0363 or PFF1300w or PF13_0349 or PFF0275c | -
ATP:dADP phosphotransferase | ATP + dADP <=> dATP + ADP | intracellular | 2.7.4.6 | PF13_0349 or PFF0275c or PF10_0363 or PFF1300w or MetaCyc_PF13_0349_MONOMER or MetaCyc_PFF0275C_MONOMER | -
Deoxyadenosine 5'-triphosphate:DNA deoxynucleotidyltransferase (DNA-directed) | diphosphate(3-) + DNA <=> dATP + DNA | intracellular | 2.7.7.7 | PF10_0165 or PF14_0112 or PF14_0366 or PF14_0602 or PFC0340w or PFD0590c or PFF1225c or PFF1470c or PFI0530c or PFL1655c or PF10_0362 | -
2'-Deoxyadenosine 5'-diphosphate:oxidized-thioredoxin 2'-oxidoreductase | thioredoxin + ADP <=> thioredoxin disulfide + H2O + dADP | intracellular | 1.17.4.1 | PF10_0154 or PF14_0053 or PF14_0352 or MetaCyc_PF14_0352_MONOMER or MetaCyc_PF14_0053_MONOMER or MetaCyc_PF10_0154_MONOMER | -
ATP:dAMP phosphotransferase | dADP + ADP <=> ATP + dAMP | intracellular | 2.7.4.11, 2.7.4.3 | PF10_0086 or PFD0755c | -
IMP:L-aspartate ligase (GDP-forming) | H(+) + IMP(2-) + L-aspartate(1-) + GTP <=> 2 H(+) + GDP(2-) + N(6)-(1,2-dicarboxylatoethyl)-AMP(4-) + phosphate | intracellular | 6.3.4.4 | PF13_0287 or MetaCyc_PF13_0287_MONOMER | -
N6-(1,2-dicarboxyethyl)AMP AMP-lyase (fumarate-forming) | AMP + fumarate(2-) <=> N(6)-(1,2-dicarboxylatoethyl)-AMP(4-) | intracellular | 4.3.2.2 | PFB0295w or MetaCyc_PFB0295W_MONOMER | -
GDP phosphohydrolase | H2O + GDP(2-) <=> H(+) + GMP(3-) + phosphate | intracellular | 3.6.1.42, 3.6.1.5, 3.6.1.6 | PF14_0297 | -
Xanthosine-5'-phosphate:ammonia ligase (AMP-forming) | 2 H(+) + diphosphate(3-) + GMP(3-) + AMP <=> NH4(+) + 5'-xanthylate(2-) + ATP | intracellular | 6.3.4.1, 6.3.5.2 | PF10_0123 or MetaCyc_PF10_0123_MONOMER | -
AMP aminohydrolase | H(+) + AMP + H2O <=> IMP(2-) + NH4(+) | intracellular | 3.5.4.17, 3.5.4.6 | MAL13P1_146 or MetaCyc_MAL13P1_146_MONOMER | -
IDP phosphohydrolase | H2O + IDP <=> H(+) + IMP(2-) + phosphate | intracellular | 3.1.3.2, 3.1.3.31, 3.6.1.15, 3.6.1.42, 3.6.1.5, 3.6.1.6, 3.6.1.9, 3.6.4.9 | PF14_0297 | -
IMP:NAD+ oxidoreductase | H(+) + NADH(2-) + 5'-xanthylate(2-) <=> IMP(2-) + H2O + NAD(+) | intracellular | 1.1.1.205 | PFI1020c or MetaCyc_PFI1020C_MONOMER | -
IMP:diphosphate phospho-D-ribosyltransferase | hypoxanthine + 5-phosphoribosyl diphosphate <=> diphosphate(3-) + IMP(2-) | intracellular | 2.4.2.8 | PF10_0121 or MetaCyc_PF10_0121_MONOMER | -
5'-Inosinate phosphoribohydrolase | hypoxanthine + D-ribose 5-phosphate <=> IMP(2-) + H2O | intracellular | 3.2.2.12 | PF10_0121 | -
IMP 1,2-hydrolase (decyclizing) | IMP(2-) + H2O <=> 5-formamido-1-(5-phospho-D-ribosyl)imidazole-4-carboxamide(2-) | intracellular | 2.1.2.3, 3.5.4.10 | - | -
10-Formyltetrahydrofolate:5'-phosphoribosyl-5-amino-4-imidazolecarboxamide formyltransferase | 10-formyltetrahydrofolate(2-) + 5-amino-1-(5-phospho-D-ribosyl)imidazole-4-carboxamide(2-) <=> 5-formamido-1-(5-phospho-D-ribosyl)imidazole-4-carboxamide(2-) + (6S)-5,6,7,8-tetrahydrofolate | intracellular | 2.1.2.3 | - | -
10-Formyltetrahydrofolate:5'-phosphoribosylglycinamide formyltransferase | H(+) + N(2)-formyl-N(1)-(5-phospho-D-ribosyl)glycinamide(2-) + (6S)-5,6,7,8-tetrahydrofolate <=> 10-formyltetrahydrofolate(2-) + N(1)-(5-phospho-D-ribosyl)glycinamide(1-) | intracellular | 2.1.2.2 | - | -
5-Phospho-D-ribosylamine:glycine ligase (ADP-forming) | H(+) + N(1)-(5-phospho-D-ribosyl)glycinamide(1-) + ADP + phosphate <=> glycine + ATP + 5-phosphonato-D-ribosylaminium(1-) | intracellular | 6.3.4.13 | - | -
5-phosphoribosylamine:diphosphate phospho-alpha-D-ribosyltransferase (glutamate-amidating) | H2O + L-glutamine zwitterion + 5-phosphoribosyl diphosphate <=> diphosphate(3-) + 5-phosphonato-D-ribosylaminium(1-) + L-glutamate | intracellular | 2.4.2.14 | MetaCyc_PF10_0245_MONOMER | -
Xanthosine-5'-phosphate:L-glutamine amido-ligase (AMP-forming) | H2O + 5'-xanthylate(2-) + ATP + L-glutamine zwitterion <=> 2 H(+) + diphosphate(3-) + GMP(3-) + AMP + L-glutamate | intracellular | 6.3.4.1, 6.3.5.2 | PF10_0123 or MetaCyc_PF10_0123_MONOMER | -
5'-Phosphoribosylformylglycinamide:L-glutamine amido-ligase (ADP-forming) | H2O + ATP + L-glutamine zwitterion + N(2)-formyl-N(1)-(5-phospho-D-ribosyl)glycinamide(2-) <=> H(+) + 2-(Formamido)-N1-(5-prime-phosphoribosyl)acetamidine + ADP + L-glutamate + phosphate | intracellular | 6.3.5.3 | MetaCyc_PF10_0123_MONOMER | -
2-(Formamido)-N1-(5-phosphoribosyl)acetamidine cyclo-ligase (ADP-forming) | H(+) + ATP + 2-(Formamido)-N1-(5-prime-phosphoribosyl)acetamidine <=> H(+) + 5-amino-1-(5-phosphonato-D-ribosyl)imidazol-3-ium + ADP + phosphate | intracellular | 6.3.3.1 | - | -
5-amino-1-(5-phospho-D-ribosyl)imidazole:carbon-dioxide ligase (ADP-forming) | 2 H(+) + 5-carboxylatoamino-1-(5-O-phosphonato-D-ribosyl)imidazole(3-) + ADP + phosphate <=> ATP + 5-amino-1-(5-phosphonato-D-ribosyl)imidazol-3-ium + bicarbonate | intracellular | 6.3.4.18 | - | -
1-(5-phospho-D-ribosyl)-5-amino-4-imidazolecarboxylate carboxy-lyase | 2 H(+) + 5-amino-1-(5-phosphonato-D-ribosyl)imidazole-4-carboxylate <=> CO(2) + 5-amino-1-(5-phosphonato-D-ribosyl)imidazol-3-ium | intracellular | 4.1.1.21 | - | -
Urea amidohydrolase | 2 H(+) + urea + H2O <=> CO(2) + 2 NH4(+) | intracellular | 3.5.1.5 | - | -
Deoxyadenosine aminohydrolase | H(+) + H2O + 2'-deoxyadenosine <=> NH4(+) + 2'-deoxyinosine | intracellular | 3.5.4.17, 3.5.4.4 | PF10_0289 | -
Adenosine aminohydrolase | H(+) + H2O + adenosine <=> NH4(+) + inosine | intracellular | 3.5.4.4 | PF10_0289 or MetaCyc_PF10_0289_MONOMER | -
Inosine 5'-monophosphate phosphohydrolase | inosine + phosphate <=> IMP(2-) + H2O | intracellular | 3.1.3.1, 3.1.3.31, 3.1.3.5 | - | -
ATP:inosine 5'-phosphotransferase | H(+) + IMP(2-) + ADP <=> ATP + inosine | intracellular | 2.7.1.73 | - | -
inosine:phosphate alpha-D-ribosyltransferase | hypoxanthine + alpha-D-ribose 1-phosphate(2-) <=> inosine + phosphate | intracellular | 2.4.2.1, 2.4.2.15, 2.4.2.44 | - | -
Guanine aminohydrolase | H(+) + H2O + guanine <=> NH4(+) + 9H-xanthine | intracellular | 3.5.4.3 | - | -
XMP:pyrophosphate phosphoribosyltransferase | 9H-xanthine + 5-phosphoribosyl diphosphate <=> diphosphate(3-) + 5'-xanthylate(2-) | intracellular | 2.4.2.22, 2.4.2.8 | PF10_0121 | -
ATP:polynucleotide adenylyltransferase | ATP + A 3'-phosphopolynucleotide <=> diphosphate(3-) + A 3'-phosphopolynucleotide | intracellular | 2.7.7.19, 2.7.7.48, 2.7.7.6 | MAL13P1_213 or MAL13P1_290 or PF07_0027 or PF10_0269 or PF11_0058 or PF11_0358 or PF11_0445 or PF13_0023 or PF13_0040 or PF13_0150 or PF13_0341 or PF14_0150 or PF14_0207 or PF14_0695 or PFA_0505c or PFB0245c or PFB0290c or PFB0715w or PFC0805w or PFE0465c or PFI1130c or PFL0330c or PFL0665c | -
GTP:RNA guanylyltransferase (DNA-directed) | A 3'-phosphopolynucleotide + GTP <=> diphosphate(3-) + A 3'-phosphopolynucleotide | intracellular | 2.7.7.48, 2.7.7.6 | MAL13P1_213 or MAL13P1_290 or PF07_0027 or PF10_0269 or PF11_0058 or PF11_0358 or PF11_0445 or PF13_0023 or PF13_0040 or PF13_0150 or PF13_0341 or PF14_0150 or PF14_0207 or PF14_0695 or PFA_0505c or PFB0245c or PFB0290c or PFB0715w or PFC0805w or PFE0465c or PFI1130c or PFL0330c or PFL0665c | -
GMP:diphosphate 5-phospho-alpha-D-ribosyltransferase | guanine + 5-phosphoribosyl diphosphate <=> diphosphate(3-) + GMP(3-) | intracellular | 2.4.2.22, 2.4.2.7, 2.4.2.8 | PF10_0121 or MetaCyc_PF10_0121_MONOMER | -
ATP:GMP phosphotransferase | H(+) + GMP(3-) + ATP <=> GDP(2-) + ADP | intracellular | 2.7.4.8 | PFI1420w or MetaCyc_PFI1420W_MONOMER | -
GTP phosphohydrolase | H(+) + H2O + GTP <=> H(+) + GDP(2-) + phosphate | intracellular | 3.6.1.15, 3.6.1.3, 3.6.1.5, 3.6.5.-, 3.6.5.1, 3.6.5.2, 3.6.5.3, 3.6.5.4, 3.6.5.5, 3.6.5.6, 3.6.5.n1 | PF14_0297 | -
ATP:GDP phosphotransferase | H(+) + GTP + ADP <=> ATP + GDP(2-) | intracellular | 2.7.4.6, 2.7.4.8 | PF13_0349 or PFF0275c or PF10_0363 or PFF1300w or MetaCyc_PF13_0349_MONOMER or MetaCyc_PFF0275C_MONOMER | -
Guanosine 3',5'-cyclic phosphate 5'-nucleotidohydrolase | H2O + 3',5'-cyclic GMP(1-) <=> H(+) + GMP(3-) | intracellular | 3.1.4.17, 3.1.4.35 | MAL13P1_118 or MAL13P1_119 or PF14_0672 or PFL0475w | -
P1,P4-bis(5'-guanosyl)-tetraphosphate guanylylhydrolase | 2 H(+) + GMP(3-) + GTP <=> P(1),P(4)-bis(5'-guanosyl) tetraphosphate(4-) + H2O | intracellular | 3.6.1.17 | PFE1035c or MetaCyc_PFE1035C_MONOMER | -
Guanosine 5'-monophosphate phosphohydrolase | guanosine + phosphate <=> GMP(3-) + H2O | intracellular | 3.1.3.1, 3.1.3.2, 3.1.3.25, 3.1.3.31, 3.1.3.5, 3.1.3.6, 3.6.1.11 | - | -
ATP:guanosine 5'-phosphotransferase | H(+) + GMP(3-) + ADP <=> ATP + guanosine | intracellular | 2.7.1.73 | - | -
guanosine:phosphate alpha-D-ribosyltransferase | guanine + alpha-D-ribose 1-phosphate(2-) <=> guanosine + phosphate | intracellular | 2.4.2.1, 2.4.2.15 | - | -
GTP diphosphate-lyase (cyclizing; 3',5'-cyclic-GMP-forming) | diphosphate(3-) + 3',5'-cyclic GMP(1-) <=> GTP | intracellular | 4.6.1.1, 4.6.1.2 | MAL13P1_301 or PF11_0395 or MetaCyc_PF11_0395_MONOMER or MetaCyc_MAL13P1_301_MONOMER | -
ATP diphosphate-lyase (cyclizing; 3',5'-cyclic-AMP-forming) | ATP <=> diphosphate(3-) + 3',5'-cyclic AMP(1-) | intracellular | 4.6.1.1 | MetaCyc_PFB0420W_MONOMER | -
adenosine 3',5'-phosphate 5'-nucleotidohydrolase | H2O + 3',5'-cyclic AMP(1-) <=> H(+) + AMP | intracellular | 3.1.4.17, 3.1.4.53 | MAL13P1_118 or MAL13P1_119 or PF14_0672 or PFL0475w | -
AMP:diphosphate phospho-D-ribosyltransferase | adenine + 5-phosphoribosyl diphosphate <=> diphosphate(3-) + AMP | intracellular | 2.4.2.7, 2.4.2.8 | - | -
P1,P4-Bis(5'-nucleosyl)-tetraphosphate nucleotidohydrolase | H2O + XppppX <=> H(+) + XTP(3-) + 5'-xanthylate(2-) | intracellular | 3.6.1.17 | PFE1035c | -
Xanthosine 5'-phosphate phosphohydrolase | H2O + 5'-xanthylate(2-) <=> xanthosine + phosphate | intracellular | 3.1.3.5 | - | -
hypoxanthine:NAD+ oxidoreductase | H2O + hypoxanthine + NAD(+) <=> H(+) + NADH(2-) + 9H-xanthine | intracellular | 1.1.1.204, 1.17.1.4 | - | -
ATP:D-ribose-5-phosphate diphosphotransferase | H(+) + AMP + 5-phosphoribosyl diphosphate <=> ATP + D-ribose 5-phosphate | intracellular | 2.7.6.1 | PF13_0143 or PF13_0157 or MetaCyc_PF13_0143_MONOMER or MetaCyc_PF13_0157_MONOMER | -
D-Ribose 1,5-phosphomutase | alpha-D-ribose 1-phosphate(2-) <=> D-ribose 5-phosphate | intracellular | 5.4.2.2, 5.4.2.7 | PF10_0122 | -
1-(5'-Phosphoribosyl)-5-amino-4-(N-succinocarboxamide)-imidazole AMP-lyase | (2S)-2-[5-amino-1-(5-O-phosphonato-beta-D-ribosyl)imidazole-4-carboxamido]succinate <=> 5-amino-1-(5-phospho-D-ribosyl)imidazole-4-carboxamide(2-) + fumarate(2-) | intracellular | 4.3.2.2 | PFB0295w or MetaCyc_PFB0295W_MONOMER | -
ATP phosphohydrolase | H2O + ATP <=> H(+) + ADP + phosphate | intracellular | 3.6.3.6 | PF14_0297 or MAL13P1_14 or MAL13P1_166 or MAL7P1_113 or PF08_0042 or PF08_0048 or PF11_0053 or PF13_0037 or PF13_0177 or PF14_0183 or PF14_0185 or PF14_0278 or PF14_0370 or PF14_0563 or PFD0245c or PFD0565c or PFD1060w or PFE0205w or PFE0215w or PFL0100c or PFL0560c or PFL1525c or PFL2010c or MAL13P1_148 or PF11_0416 or PFL1435c or MetaCyc_PF13_0180_MONOMER or MetaCyc_PF11_0314_MONOMER or MetaCyc_PFL2345C_MONOMER or MetaCyc_PFD0665C_MONOMER or MetaCyc_PFA0535C_MONOMER or MetaCyc_PFC0860W_MONOMER or MetaCyc_PF13_0077_MONOMER or MetaCyc_PFE0215W_MONOMER or MetaCyc_PFE0205W_MONOMER or MetaCyc_PF10_0369_MONOMER or MetaCyc_PFC0915W_MONOMER or MetaCyc_PFD0245C_MONOMER or MetaCyc_PFI0525W_MONOMER | -
ATP:ADP phosphatransferase | ATP + ADP <=> ATP + ADP | intracellular | 2.4.2.12, 2.7.4.6, 3.6.4.10 | PF13_0349 or PFF0275c or PF10_0363 or PFF1300w | -
ADP phosphohydrolase | H2O + ADP <=> H(+) + AMP + phosphate | intracellular | 3.1.3.1, 3.1.3.10, 3.1.3.2, 3.1.3.26, 3.1.3.31, 3.1.3.49, 3.1.3.8, 3.1.4.1, 3.1.4.16, 3.1.4.37, 3.6.1.1, 3.6.1.15, 3.6.1.18, 3.6.1.22, 3.6.1.42, 3.6.1.5, 3.6.1.53, 3.6.1.6, 3.6.1.9, 3.6.3.32, 3.6.4.2, 3.6.4.9 | PF14_0297 | -
ATP:AMP phosphotransferase | AMP + ATP <=> 2 ADP | intracellular | 2.7.4.3 | PF10_0086 or PFD0755c or MetaCyc_PF10_0086_MONOMER or MetaCyc_PFD0755C_MONOMER | -
Allantoate amidinohydrolase | H2O + allantoate <=> urea + (-)-ureidoglycolate | intracellular | 3.5.3.4 | PF14_0384 | -
guanosine 3'-diphosphate 5'-triphosphate 5'-phosphohydrolase | 2 H(+) + guanosine 3',5'-bis(diphosphate) + phosphate <=> H(+) + guanosine 3'-diphosphate 5'-triphosphate + H2O | intracellular | 3.6.1.11, 3.6.1.40 | PF14_0022 | -
P1,P4-bis(5'-adenosyl)-tetraphosphate adenylohydrolase | 2 H(+) + AMP + ATP <=> P(1),P(4)-bis(5'-adenosyl) tetraphosphate(4-) + H2O | intracellular | 3.6.1.17, 3.6.1.61 | PFE1035c | -
ATP:dIDP phosphotransferase | dIDP + ATP <=> dITP + ADP | intracellular | 2.7.4.6 | PF13_0349 or PFF0275c | -
P1,P3-bis(5'-adenosyl)-triphosphate adenylohydrolase | H2O + P(1),P(3)-bis(5'-adenosyl) triphosphate(4-) <=> 2 H(+) + AMP + ADP | intracellular | 3.6.1.29 | PF14_0349 | -
1-(5-Phosphoribosyl)-5-amino-4-carboxyimidazole:L-aspartate ligase (ADP-forming) | H(+) + (2S)-2-[5-amino-1-(5-O-phosphonato-beta-D-ribosyl)imidazole-4-carboxamido]succinate + ADP + phosphate <=> ATP + L-aspartate(1-) + 5-amino-1-(5-phosphonato-D-ribosyl)imidazole-4-carboxylate | intracellular | 6.3.2.6 | - | -
5-carboxyamino-1-(5-phospho-D-ribosyl)imidazole carboxymutase | 5-amino-1-(5-phosphonato-D-ribosyl)imidazole-4-carboxylate <=> 5-carboxylatoamino-1-(5-O-phosphonato-D-ribosyl)imidazole(3-) | intracellular | 5.4.99.18 | - | -
ATP:adenosine 5'-phosphotransferase | H(+) + AMP + ADP <=> adenosine + ATP | intracellular | 2.7.1.20, 2.7.1.74 | - | -
Adenosine 5'-monophosphate phosphohydrolase | adenosine + phosphate <=> AMP + H2O | intracellular | 3.1.3.1, 3.1.3.2, 3.1.3.31, 3.1.3.5, 3.1.3.6, 3.6.1.11, 3.6.1.5, 3.6.1.9 | - | -
Adenosine:phosphate alpha-D-ribosyltransferase | adenosine + phosphate <=> adenine + alpha-D-ribose 1-phosphate(2-) | intracellular | 2.4.2.1, 2.4.2.28 | - | -
ATP:IDP phosphotransferase | H(+) + ATP + IDP <=> ITP(3-) + ADP | intracellular | 2.7.4.6 | PF13_0349 or PFF0275c | -
ITP phosphohydrolase | H2O + ITP(3-) <=> H(+) + phosphate + IDP | intracellular | 3.1.3.2, 3.6.1.15, 3.6.1.28, 3.6.1.3, 3.6.1.5, 3.6.1.6, 3.6.1.9, 3.6.4.1, 3.6.4.13, 3.6.4.2, 3.6.4.8, 3.6.4.9, 3.6.5.3, 3.6.5.6 | PF14_0297 | -

Genes: PF10_0363, PFF1300w, PF13_0349, PFF0275c, MetaCyc_PF10_0363_MONOMER, MetaCyc_PFF1300W_MONOMER, PF13_0143, PF13_0157, MetaCyc_PF13_0143_MONOMER, MetaCyc_PF13_0157_MONOMER, PF10_0122, PF10_0154, PF14_0053, PF14_0352, MetaCyc_PF14_0352_MONOMER, MetaCyc_PF14_0053_MONOMER, MetaCyc_PF10_0154_MONOMER, PFB0295w, MetaCyc_PFB0295W_MONOMER, MAL13P1_118, MAL13P1_119, PF14_0672, PFL0475w, MAL13P1_213, MAL13P1_290, PF07_0027, PF10_0269, PF11_0058, PF11_0358, PF11_0445, PF13_0023, PF13_0040, PF13_0150, PF13_0341, PF14_0150, PF14_0207, PF14_0695, PFA_0505c, PFB0245c, PFB0290c, PFB0715w, PFC0805w, PFE0465c, PFI1130c, PFL0330c, PFL0665c, PF10_0165, PF14_0112, PF14_0366, PF14_0602, PFC0340w, PFD0590c, PFF1225c, PFF1470c, PFI0530c, PFL1655c, PF10_0362, PF14_0297, MAL13P1_14, MAL13P1_166, MAL7P1_113, PF08_0042, PF08_0048, PF11_0053, PF13_0037, PF13_0177, PF14_0183, PF14_0185, PF14_0278, PF14_0370, PF14_0563, PFD0245c, PFD0565c, PFD1060w, PFE0205w, PFE0215w, PFL0100c, PFL0560c, PFL1525c, PFL2010c, MAL13P1_148, PF11_0416, PFL1435c, MetaCyc_PF13_0180_MONOMER, MetaCyc_PF11_0314_MONOMER, MetaCyc_PFL2345C_MONOMER, MetaCyc_PFD0665C_MONOMER, MetaCyc_PFA0535C_MONOMER, MetaCyc_PFC0860W_MONOMER, MetaCyc_PF13_0077_MONOMER, MetaCyc_PFE0215W_MONOMER, MetaCyc_PFE0205W_MONOMER, MetaCyc_PF10_0369_MONOMER, MetaCyc_PFC0915W_MONOMER, MetaCyc_PFD0245C_MONOMER, MetaCyc_PFI0525W_MONOMER, MetaCyc_PF13_0349_MONOMER, MetaCyc_PFF0275C_MONOMER, PF10_0086, PFD0755c, MetaCyc_PF10_0086_MONOMER, MetaCyc_PFD0755C_MONOMER, PF13_0287, MetaCyc_PF13_0287_MONOMER, MAL13P1_146, MetaCyc_MAL13P1_146_MONOMER, PF10_0289, MetaCyc_PF10_0289_MONOMER, PFI1020c, MetaCyc_PFI1020C_MONOMER, PF10_0123, MetaCyc_PF10_0123_MONOMER, PF10_0121, MetaCyc_PF10_0121_MONOMER, PFI1420w, MetaCyc_PFI1420W_MONOMER, PF14_0384, PF14_0022, MAL13P1_301, PF11_0395, MetaCyc_PF11_0395_MONOMER, MetaCyc_MAL13P1_301_MONOMER, PFE1035c, MetaCyc_PFE1035C_MONOMER, PF14_0349, MetaCyc_PFB0420W_MONOMER, MetaCyc_PF10_0245_MONOMER